L-threonine biosynthesis in Thiopseudomonas alkaliphila

Class: Amino-acid biosynthesis. Proteins placed by automatic annotation (unreviewed entries).

Sub-pathway: L-threonine from L-aspartate
Step 1 of 5: aspartate kinase (EC 2.7.2.4). Genes: AKN88_02340 (A0A0K1XBY4)
  L-aspartate + ATP = 4-phospho-L-aspartate + ADP [RHEA:23776]
Step 2 of 5: aspartate-semialdehyde dehydrogenase (EC 1.2.1.11). Genes: asd (AKN88_00390, A0A0K1XBN4)
  L-aspartate 4-semialdehyde + phosphate + NADP(+) = 4-phospho-L-aspartate + NADPH + H(+) [RHEA:24284]
Step 3 of 5: homoserine dehydrogenase (EC 1.1.1.3). Genes: AKN88_02145 (A0A0K1XCG7)
  L-homoserine + NAD(+) = L-aspartate 4-semialdehyde + NADH + H(+) [RHEA:15757]
Step 5 of 5: threonine synthase (EC 4.2.3.1). Genes: AKN88_02140 (A0A0K1XC05)
  O-phospho-L-homoserine + H2O = L-threonine + phosphate [RHEA:10840]
